A KEGG organism pathway
Organism: Deinococcus superficialis VB343 (Prokaryotes > Bacteria > Deinococcota > Deinococcales)
Derived from the reference map by orthology, which does not show that the pathway is active here.
Only part of this genome's gene assignments is listed here.

Reactions:
  D-Glyceraldehyde 3-phosphate <=> Glycerone phosphate (R01015, EC 5.3.1.1). Catalysed by triosephosphate isomerase (TIM): tpiA (ACINK0_12815).

Name of this pathway: Fructose and mannose metabolism - Deinococcus superficialis VB343
KEGG pathway dsj00051
Class: Metabolism > Carbohydrate metabolism
